# A6IJS9
Organism: Rattus norvegicus (translated from human by orthology)
Evidence: text mining, prediction, high-throughput screens or automatic expansion of pathway diagrams; not curated as such by hand
Identifier: A6IJS9

Text-mined or predicted regulation:
E2f4 regulates transcription of A6IJS9 [HTRIdb, PAZAR, DoRothEA confidence D; PMID 17531812]
Prdm14 regulates transcription of A6IJS9 [PAZAR, DoRothEA confidence D; PMID 20953172]
Transcription factors without a cited paper, each regulates transcription of A6IJS9: A0A8I5ZMQ8, Egr1, Ets1, Fos, Hnf4a, Mitf, Tal1 [PAZAR, DoRothEA confidence D]